Lelliottia_amnigena_S30_bc30_testmultiplegenomes (TheMEMOLab/SalmonMicrobialGenomeAtlas_SMGA): Exchange/demand reaction
Organism: Lelliottia amnigena
155 reactions and 110 genes.

- ATP + H2O -> ADP + H+ + phosphate in the cytosol. Demand for ATP, Cytosolic, no gene assigned.
- -> DNA replication in the cytosol. DNA replication, encoded by Lelliottia_amnigena_S30_bc30__testmultiplegenomes.RAST.CDS.1305 or (Lelliottia_amnigena_S30_bc30__testmultiplegenomes.RAST.CDS.2267 and Lelliottia_amnigena_S30_bc30__testmultiplegenomes.RAST.CDS.480 and Lelliottia_amnigena_S30_bc30__testmultiplegenomes.RAST.CDS.928 and Lelliottia_amnigena_S30_bc30__testmultiplegenomes.RAST.CDS.4348 and Lelliottia_amnigena_S30_bc30__testmultiplegenomes.RAST.CDS.2124 and (Lelliottia_amnigena_S30_bc30__testmultiplegenomes.RAST.CDS.2127 or Lelliottia_amnigena_S30_bc30__testmultiplegenomes.RAST.CDS.2126) and Lelliottia_amnigena_S30_bc30__testmultiplegenomes.RAST.CDS.1132 and Lelliottia_amnigena_S30_bc30__testmultiplegenomes.RAST.CDS.1834 and Lelliottia_amnigena_S30_bc30__testmultiplegenomes.RAST.CDS.2128 and (Lelliottia_amnigena_S30_bc30__testmultiplegenomes.RAST.CDS.3649 or Lelliottia_amnigena_S30_bc30__testmultiplegenomes.RAST.CDS.3648) and Lelliottia_amnigena_S30_bc30__testmultiplegenomes.RAST.CDS.1331) or (Lelliottia_amnigena_S30_bc30__testmultiplegenomes.RAST.CDS.4127 or Lelliottia_amnigena_S30_bc30__testmultiplegenomes.RAST.CDS.3911) or Lelliottia_amnigena_S30_bc30__testmultiplegenomes.RAST.CDS.1458 or Lelliottia_amnigena_S30_bc30__testmultiplegenomes.RAST.CDS.1537 or Lelliottia_amnigena_S30_bc30__testmultiplegenomes.RAST.CDS.2703 or Lelliottia_amnigena_S30_bc30__testmultiplegenomes.RAST.CDS.2862.
- -> Protein biosynthesis in the cytosol. Protein biosynthesis, encoded by (Lelliottia_amnigena_S30_bc30__testmultiplegenomes.RAST.CDS.2583 and Lelliottia_amnigena_S30_bc30__testmultiplegenomes.RAST.CDS.3062 and (Lelliottia_amnigena_S30_bc30__testmultiplegenomes.RAST.CDS.3450 or Lelliottia_amnigena_S30_bc30__testmultiplegenomes.RAST.CDS.3449) and Lelliottia_amnigena_S30_bc30__testmultiplegenomes.RAST.CDS.3361 and Lelliottia_amnigena_S30_bc30__testmultiplegenomes.RAST.CDS.2602 and Lelliottia_amnigena_S30_bc30__testmultiplegenomes.RAST.CDS.3219 and Lelliottia_amnigena_S30_bc30__testmultiplegenomes.RAST.CDS.2596 and Lelliottia_amnigena_S30_bc30__testmultiplegenomes.RAST.CDS.1347 and Lelliottia_amnigena_S30_bc30__testmultiplegenomes.RAST.CDS.348 and Lelliottia_amnigena_S30_bc30__testmultiplegenomes.RAST.CDS.2609 and Lelliottia_amnigena_S30_bc30__testmultiplegenomes.RAST.CDS.2599 and Lelliottia_amnigena_S30_bc30__testmultiplegenomes.RAST.CDS.2613 and Lelliottia_amnigena_S30_bc30__testmultiplegenomes.RAST.CDS.1946 and Lelliottia_amnigena_S30_bc30__testmultiplegenomes.RAST.CDS.1947 and Lelliottia_amnigena_S30_bc30__testmultiplegenomes.RAST.CDS.2702 and Lelliottia_amnigena_S30_bc30__testmultiplegenomes.RAST.CDS.2614 and Lelliottia_amnigena_S30_bc30__testmultiplegenomes.RAST.CDS.1099 and Lelliottia_amnigena_S30_bc30__testmultiplegenomes.RAST.CDS.2685 and Lelliottia_amnigena_S30_bc30__testmultiplegenomes.RAST.CDS.2605 and Lelliottia_amnigena_S30_bc30__testmultiplegenomes.RAST.CDS.2610 and (Lelliottia_amnigena_S30_bc30__testmultiplegenomes.RAST.CDS.1904 or Lelliottia_amnigena_S30_bc30__testmultiplegenomes.RAST.CDS.1905) and Lelliottia_amnigena_S30_bc30__testmultiplegenomes.RAST.CDS.926 and Lelliottia_amnigena_S30_bc30__testmultiplegenomes.RAST.CDS.344 and Lelliottia_amnigena_S30_bc30__testmultiplegenomes.RAST.CDS.2592 and Lelliottia_amnigena_S30_bc30__testmultiplegenomes.RAST.CDS.231 and Lelliottia_amnigena_S30_bc30__testmultiplegenomes.RAST.CDS.2733 and Lelliottia_amnigena_S30_bc30__testmultiplegenomes.RAST.CDS.1714 and Lelliottia_amnigena_S30_bc30__testmultiplegenomes.RAST.CDS.2594 and Lelliottia_amnigena_S30_bc30__testmultiplegenomes.RAST.CDS.4098 and Lelliottia_amnigena_S30_bc30__testmultiplegenomes.RAST.CDS.1903 and Lelliottia_amnigena_S30_bc30__testmultiplegenomes.RAST.CDS.2607 and Lelliottia_amnigena_S30_bc30__testmultiplegenomes.RAST.CDS.2593 and Lelliottia_amnigena_S30_bc30__testmultiplegenomes.RAST.CDS.648 and (Lelliottia_amnigena_S30_bc30__testmultiplegenomes.RAST.CDS.2541 or Lelliottia_amnigena_S30_bc30__testmultiplegenomes.RAST.CDS.1586) and Lelliottia_amnigena_S30_bc30__testmultiplegenomes.RAST.CDS.2608 and Lelliottia_amnigena_S30_bc30__testmultiplegenomes.RAST.CDS.2863 and Lelliottia_amnigena_S30_bc30__testmultiplegenomes.RAST.CDS.2732 and Lelliottia_amnigena_S30_bc30__testmultiplegenomes.RAST.CDS.3358 and (Lelliottia_amnigena_S30_bc30__testmultiplegenomes.RAST.CDS.2268 or Lelliottia_amnigena_S30_bc30__testmultiplegenomes.RAST.CDS.1148) and Lelliottia_amnigena_S30_bc30__testmultiplegenomes.RAST.CDS.2584 and Lelliottia_amnigena_S30_bc30__testmultiplegenomes.RAST.CDS.4106 and (Lelliottia_amnigena_S30_bc30__testmultiplegenomes.RAST.CDS.3533 or Lelliottia_amnigena_S30_bc30__testmultiplegenomes.RAST.CDS.3532) and (Lelliottia_amnigena_S30_bc30__testmultiplegenomes.RAST.CDS.2612 or Lelliottia_amnigena_S30_bc30__testmultiplegenomes.RAST.CDS.1147) and Lelliottia_amnigena_S30_bc30__testmultiplegenomes.RAST.CDS.2623 and Lelliottia_amnigena_S30_bc30__testmultiplegenomes.RAST.CDS.2008 and Lelliottia_amnigena_S30_bc30__testmultiplegenomes.RAST.CDS.1715 and Lelliottia_amnigena_S30_bc30__testmultiplegenomes.RAST.CDS.2601 and Lelliottia_amnigena_S30_bc30__testmultiplegenomes.RAST.CDS.2615 and Lelliottia_amnigena_S30_bc30__testmultiplegenomes.RAST.CDS.2600 and (Lelliottia_amnigena_S30_bc30__testmultiplegenomes.RAST.CDS.691 or Lelliottia_amnigena_S30_bc30__testmultiplegenomes.RAST.CDS.690) and Lelliottia_amnigena_S30_bc30__testmultiplegenomes.RAST.CDS.2606 and Lelliottia_amnigena_S30_bc30__testmultiplegenomes.RAST.CDS.1482 and Lelliottia_amnigena_S30_bc30__testmultiplegenomes.RAST.CDS.3732 and Lelliottia_amnigena_S30_bc30__testmultiplegenomes.RAST.CDS.491 and Lelliottia_amnigena_S30_bc30__testmultiplegenomes.RAST.CDS.2604 and Lelliottia_amnigena_S30_bc30__testmultiplegenomes.RAST.CDS.2755 and Lelliottia_amnigena_S30_bc30__testmultiplegenomes.RAST.CDS.2603 and Lelliottia_amnigena_S30_bc30__testmultiplegenomes.RAST.CDS.2590 and Lelliottia_amnigena_S30_bc30__testmultiplegenomes.RAST.CDS.2595 and Lelliottia_amnigena_S30_bc30__testmultiplegenomes.RAST.CDS.1484 and Lelliottia_amnigena_S30_bc30__testmultiplegenomes.RAST.CDS.2598 and Lelliottia_amnigena_S30_bc30__testmultiplegenomes.RAST.CDS.2684 and Lelliottia_amnigena_S30_bc30__testmultiplegenomes.RAST.CDS.2617 and Lelliottia_amnigena_S30_bc30__testmultiplegenomes.RAST.CDS.1717 and Lelliottia_amnigena_S30_bc30__testmultiplegenomes.RAST.CDS.2597 and Lelliottia_amnigena_S30_bc30__testmultiplegenomes.RAST.CDS.2591 and Lelliottia_amnigena_S30_bc30__testmultiplegenomes.RAST.CDS.2009 and Lelliottia_amnigena_S30_bc30__testmultiplegenomes.RAST.CDS.2129 and Lelliottia_amnigena_S30_bc30__testmultiplegenomes.RAST.CDS.345 and Lelliottia_amnigena_S30_bc30__testmultiplegenomes.RAST.CDS.346 and Lelliottia_amnigena_S30_bc30__testmultiplegenomes.RAST.CDS.343) or Lelliottia_amnigena_S30_bc30__testmultiplegenomes.RAST.CDS.1326 or Lelliottia_amnigena_S30_bc30__testmultiplegenomes.RAST.CDS.3669 or Lelliottia_amnigena_S30_bc30__testmultiplegenomes.RAST.CDS.1906 or Lelliottia_amnigena_S30_bc30__testmultiplegenomes.RAST.CDS.1902.
- -> RNA transcription in the cytosol. RNA transcription, encoded by (Lelliottia_amnigena_S30_bc30__testmultiplegenomes.RAST.CDS.1900 or Lelliottia_amnigena_S30_bc30__testmultiplegenomes.RAST.CDS.1901) and Lelliottia_amnigena_S30_bc30__testmultiplegenomes.RAST.CDS.3396 and Lelliottia_amnigena_S30_bc30__testmultiplegenomes.RAST.CDS.2616 and Lelliottia_amnigena_S30_bc30__testmultiplegenomes.RAST.CDS.2861 and Lelliottia_amnigena_S30_bc30__testmultiplegenomes.RAST.CDS.3568 and Lelliottia_amnigena_S30_bc30__testmultiplegenomes.RAST.CDS.2130 and Lelliottia_amnigena_S30_bc30__testmultiplegenomes.RAST.CDS.2749 and (Lelliottia_amnigena_S30_bc30__testmultiplegenomes.RAST.CDS.1900 or Lelliottia_amnigena_S30_bc30__testmultiplegenomes.RAST.CDS.1901).
Boundary reactions, cytosol, leaves the system: 5-deoxyribose; 5-Methylthio-D-ribose; Hydroquinone; KDO(2)-lipid IV(A) with laurate.
Boundary reactions, cytosol, both ways: 4,5-dihydroxy-2,3-pentanedione; Produced biomass.
Boundary reactions, extracellular space, both ways: 2-Dehydro-3-deoxy-D-gluconate; Acetate; Acetaldehyde; N-acetyl-D-glucosamine; Adenine; Adenosine; Adenosylcobalamin; D-alanine; L-alanine; D-Alanyl-D-alanine; L-arabinose; Arbutin; L-arginine; L-asparagine; L-aspartate; Biotin; butanesulfonate; benzoate; Benzamide; calcium(2+); Cob(I)alamin; Cadmium; cellobiose; L-cysteinylglycine; Citrate; Chloride; Carbon dioxide; Co2+; Cu2+; Cytidine; 2-deoxyadenosine; Deoxycytidine; Deoxyguanosine; Deoxyinosine; Deoxyuridine; ethanesulfonate; Ethanol; Fe2+; Fe3+; Ferrichrome; Formate; D-Fructose; L-Fucose 1-phosphate; Fumarate; D-Glucose 6-phosphate; D-Galactose; D-Galactonate; galactitol; D-Galacturonate; D-Glucosamine; glycolaldehyde; D-glucose; D-gluconate; D-glucarate(2-); D-glucuronate; L-glutamine; L-glutamate; Glycine; glycine betaine; Glycerol; Glycerol 3-phosphate; Gly-Cys; Guanosine; Reduced glutathione; proton; Water; Hexadecanoate (n-C16:0); hexanesulfonate; Hg2+; L-histidine; Hypoxanthine; L-isoleucine; Inosine; Isethionic acid; potassium; D-lactate; L-lactate; Lactose; L-leucine; L-lysine; D-Malate; L-malate; Maltose; Maltohexaose; maltotriose; D-Mannose; D-Mannose 6-phosphate; mannotriose (beta-1,4); D-Methionine; L-methionine; L-methionine-R-sulfoxide; L-Methionine Sulfoxide; magnesium; Mn2+; D-Mannitol; methanesulfonate; Sodium; Ammonium; nickel; NMN; Nitrite; Nitrate; O2; octadecanoate (n-C18:0); Ornithine; Lead; L-phenylalanine; Protoheme; hydrogenphosphate; (R)-Pantothenate; Diphosphate; Phenylpropanoate; Phosphonate; L-proline; Putrescine; Pyruvate; D-ribose; L-Rhamnose; Salicin; D-glucitol; D-serine; L-serine; Siroheme; Shikimate; sulfate; Spermidine; Stachyose; Succinate; Sucrose; sulfoacetate; Thiamin; L-threonine; Thymine; Thymidine; Trehalose; L-tryptophan; thiosulfate(2-); tetradecanoate (n-C14:0); L-tyrosine; uracil; Uridine; L-valine; Xanthine; aldehydo-D-xylose; Zinc.